# Carbohydrate metabolism > galactose metabolism

Organism: Solanum lycopersicum
Source: MapMan bin assignment (PLAZA 5.0)

Carbohydrate metabolism > galactose metabolism > D-galactokinase (1):
LOC101267552

Identifier: 3.7
Parent bin: Carbohydrate metabolism
Child terms with annotated genes: Carbohydrate metabolism > galactose metabolism > D-galactokinase (1)
